Organism: Lactuca sativa
Source: MapMan bin assignment (PLAZA 5.0)

Genes assigned to this bin (2):
- Lsat_1_v5_gn_1_107960
- Lsat_1_v5_gn_4_81240

MapMan bin: RNA biosynthesis > RNA polymerase II-dependent transcription > transcription co-activation > MEDIATOR complex > head module > component MED30
Identifier: 15.3.4.4.1.10
Parent bin: RNA biosynthesis > RNA polymerase II-dependent transcription > transcription co-activation > MEDIATOR complex > head module
